L-proline biosynthesis in Cellulomonas composti

Class: Amino-acid biosynthesis. Proteins placed by automatic annotation (unreviewed entries).

Sub-pathway: L-glutamate 5-semialdehyde from L-glutamate
Step 1 of 2: glutamate 5-kinase (EC 2.7.2.11). Genes: proB (CCO02nite_21040, A0A511JBT6)
  L-glutamate + ATP = L-glutamyl 5-phosphate + ADP [RHEA:14877]
Step 2 of 2: glutamate-5-semialdehyde dehydrogenase (EC 1.2.1.41). Genes: proA (CCO02nite_21030, A0A511JBT3)
  L-glutamate 5-semialdehyde + phosphate + NADP(+) = L-glutamyl 5-phosphate + NADPH + H(+) [RHEA:19541]

Sub-pathway: L-proline from L-glutamate 5-semialdehyde
Step 1 of 1: pyrroline-5-carboxylate reductase (EC 1.5.1.2). Genes: proC (CCO02nite_24730, A0A511JCV6)
  L-proline + NADP(+) = (S)-1-pyrroline-5-carboxylate + NADPH + 2 H(+) [RHEA:14109]
  L-proline + NAD(+) = (S)-1-pyrroline-5-carboxylate + NADH + 2 H(+) [RHEA:14105]

Not placed at a step:
Other members. Genes: CCO02nite_17280 (A0A511JAP6)
